TRIM21
Organism: Sus scrofa

Receptors in cell-cell communication lists:
CLEC1A: listed by ConnectomeDB2025; inferred from the human pair; PMID 36399563